UMP biosynthesis via de novo pathway in Pseudopedobacter saltans DSM 12145

Class: Pyrimidine metabolism. Proteins placed by automatic annotation (unreviewed entries).

Sub-pathway: (S)-dihydroorotate from bicarbonate
Step 1 of 3: carbamoyl-phosphate synthase (glutamine-hydrolyzing) (EC 6.3.5.5); glutaminase (EC 3.5.1.2). Genes: carA (Pedsa_3596, F0S4V1)
  hydrogencarbonate + L-glutamine + 2 ATP + H2O = carbamoyl phosphate + L-glutamate + 2 ADP + phosphate + 2 H(+) [RHEA:18633]
  L-glutamine + H2O = L-glutamate + NH4(+) [RHEA:15889]
Step 2 of 3: aspartate carbamoyltransferase (EC 2.1.3.2). Genes: pyrB (Pedsa_1915, F0S9B8)
  carbamoyl phosphate + L-aspartate = N-carbamoyl-L-aspartate + phosphate + H(+) [RHEA:20013]

Sub-pathway: orotate from (S)-dihydroorotate (quinone route)
Step 1 of 1: dihydroorotate dehydrogenase (quinone) (EC 1.3.5.2). Genes: pyrD (Pedsa_1489, F0S5A5)
  (S)-dihydroorotate + a quinone = orotate + a quinol [RHEA:30187]

Sub-pathway: UMP from orotate
Step 1 of 2: orotate phosphoribosyltransferase (EC 2.4.2.10). Genes: pyrE (Pedsa_0214, F0SED5)
  orotidine 5'-phosphate + diphosphate = orotate + 5-phospho-alpha-D-ribose 1-diphosphate [RHEA:10380]
Step 2 of 2: orotidine-5'-phosphate decarboxylase (EC 4.1.1.23). Genes: Pedsa_2099 (F0SB16)
  orotidine 5'-phosphate + H(+) = UMP + CO2 [RHEA:11596]
